One subsystem of EMBL GEMs Flagellimonas eckloniae DOKDO 007, a genome-scale metabolic model of Flagellimonas eckloniae DOKDO 007: 8 reactions and 11 genes.
The model file names no subsystems; reactions are grouped by the subsystem or pathway that their identifiers have in BiGG, VMH, KEGG or MetaCyc, so a group may be only a fragment of its pathway.

1. Alanine racemase, EC 5.1.1.1
   L-Alanine <-> D-Alanine  (cytosol)
   Genes: WP_055395815.1

2. D-Amino acid dehydrogenase, EC 1.4.99.1
   D-Alanine + FAD + H2O -> FADH2 + Ammonium + Pyruvate  (cytosol)
   Genes: WP_055392885.1

3. L-alanine transaminase, EC 2.6.1.2
   2-Oxoglutarate + L-Alanine <-> L-Glutamate + Pyruvate  (cytosol)
   Genes: WP_055393743.1 or WP_055394090.1

4. Aspartate transaminase, EC 2.6.1.1
   2-Oxoglutarate + L-Aspartate <-> L-Glutamate + Oxaloacetate  (cytosol)
   Genes: WP_055393743.1 or WP_055393846.1 or WP_055394090.1 or WP_055395568.1

5. L-asparaginase, EC 3.5.1.38
   L-Asparagine + H2O -> L-Aspartate + Ammonium  (periplasm)
   Genes: WP_055394511.1

6. L-asparaginase, EC 3.5.1.38
   L-Asparagine + H2O -> L-Aspartate + Ammonium  (cytosol)
   Genes: WP_055394437.1 or WP_055394511.1

7. Asparagine synthase (glutamine-hydrolysing), EC 6.3.5.4
   L-Aspartate + ATP + L-Glutamine + H2O -> AMP + L-Asparagine + L-Glutamate + H+ + Diphosphate  (cytosol)
   Genes: WP_055396012.1 or WP_055397316.1

8. L-aspartase, EC 4.3.1.1
   L-Aspartate -> Fumarate + Ammonium  (cytosol)
   Genes: WP_055392143.1

Subsystem: Alanine and Aspartate Metabolism